A KEGG organism pathway
Organism: Ictidomys tridecemlineatus (thirteen-lined ground squirrel) (Eukaryotes > Animals > Mammals > Rodents)
Genes are placed on KEGG's reference pathway by orthology. The organism may not use every step.

Interactions and regulation (reference wiring, genes placed by orthology)
- Tetrahydrobiopterin is linked to Nos3 (relation type not given).
- Nos3 activates Nitric oxide.
- Heparan sulfate/Chondroitin sulfate/Hyaluronate binds Gpc1 group (Gpc1, Sdc1, Sdc2, Sdc4).
- Gpc1 group indirectly activates the complex of Nos3 + Cav1/Cav2/Cav3 + Calm1 group (Calm1, Calml6, Calm2, Calml4, Calml5, Calm3, 101975217 [CALM], 101976513 [CALM]) + Hsp90ab1 group (Hsp90ab1, Hsp90aa1, Hsp90b1, 101975245 [HSP90A], 101976555 [HSP90A]).
- Calcium cation indirectly activates Nos3.
- Keap1 dissociates from Nfe2l2.
- Nfe2l2 induces expression of Hmox1, Mgst3 group (Mgst3, Gsta4, Gstm4, Gstm3, Gsto2, Gsto1, Mgst2, Gstt4, Mgst1, Gstp1, 101958355 [GST], 101958631 [GST], 101958905 [GST], 101959378 [GST], 101959480 [GST], 101959659 [GST], 101959770 [GST], 101960145 [GST], 101963741 [GST], 101964037 [GST], 101964314 [GST], 101964591 [GST], 101968781 [GST], 101969871 [GST], 101975766 [GST], 120883630 [GST]), Nqo1, Sqstm1, Txn/Txn2/101960639 [TXN], Nos3, Nppc, Ass1, Thbd and Plat.
- Pecam1 indirectly activates Pik3cb group (Pik3cb, Pik3ca, Pik3cd, Pik3r1, Pik3r2, Pik3r3, 101962660 [PIK3CA_B_D], 101965906 [PIK3CA_B_D], 101968896 [PIK3CA_B_D]).
- Pik3cb group indirectly activates Akt2/Akt1/Akt3 and Itga2b/Itgav/Itgb3.
- Akt2/Akt1/Akt3 activates Nos3 by phosphorylation.
- Itga2b/Itgav/Itgb3 activates Src.
- Src activates Ptk2 by phosphorylation.
- Ptk2 indirectly activates Akt2/Akt1/Akt3.
- Ptk2 activates Arhgef2.
- Arhgef2 activates Rhoa/101959358 [RHOA]/101971159 [RHOA].
- Rhoa/101959358 [RHOA]/101971159 [RHOA] activates Actb/Actg1/101954496 [ACTB_G1].
- The complex of Cdh5 + Kdr + Ctnnb1 indirectly activates Prkaa2/Prkaa1 and Pik3cb group.
- Map2k5 activates Mapk7 by phosphorylation.
- Mapk7 activates Nfe2l2 by phosphorylation.
- Nfe2l2 indirectly activates Dusp1.
- Dusp1 inhibits Mapk8/Mapk10/Mapk9 and Mapk11 group (Mapk11, Mapk12, Mapk13, Mapk14) by phosphorylation.
- Mapk11 group activates Fos/Jun by phosphorylation.
- Fos/Jun induces expression of Mmp2/Mmp9, Ctsv/Ctsl/101968945 [CTSL], 101969207 [CCL2], Vcam1, Icam1, Sele, Tnf, Il1a/Il1b, Ifng, Pdgfa/Pdgfb, Edn1 and Vegfa.
- Mapk8/Mapk10/Mapk9 activates Fos/Jun by phosphorylation.
- The complex of Cdh5 + Pecam1 + Kdr indirectly activates Itgav/Itgb3.
- Itgav/Itgb3 indirectly activates Nfkb1/Rela.
- Nfkb1/Rela induces expression of Mmp2/Mmp9, Ctsv/Ctsl/101968945 [CTSL], 101969207 [CCL2], Vcam1, Icam1, Sele, Tnf, Il1a/Il1b, Ifng, Pdgfa/Pdgfb, Edn1 and Vegfa.
- Tnfrsf1a indirectly activates Map3k7 and Map3k5.
- Map3k7 activates Ikbkg/Chuk/Ikbkb by phosphorylation.
- Ikbkg/Chuk/Ikbkb indirectly activates Nfkb1/Rela.
- Map3k5 activates Map2k4/Map2k7 and Map2k4 by phosphorylation.
- Map2k4 activates Mapk11 group by phosphorylation.
- Map2k4/Map2k7 activates Mapk8/Mapk10/Mapk9 by phosphorylation.
- Il1r1/Il1r2 indirectly activates Map3k7 and Map3k5.
- Bmp4 activates Bmpr2 group (Bmpr2, Acvr2a, Acvr2b, Acvr1, Bmpr1a, Bmpr1b).
- Bmpr2 group indirectly activates the complex of Nox1 + Cyba + Ncf1 + Ncf2 + Rac1/Rac2/Rac3.
- The complex of Nox1 + Cyba + Ncf1 + Ncf2 + Rac1/Rac2/Rac3 indirectly activates Superoxide.
- Peroxynitrite indirectly activates Prkcz.
- Prkcz inhibits Mapk7 by phosphorylation.
- Prkcz binds Pias4.
- The complex of Pias4 + Prkcz activates Tp53.
- Tp53 indirectly inhibits Bcl2.

Genes
- Nqo1 (101974146): NAD(P)H dehydrogenase (quinone) [K00355; EC 1.6.5.2]
- Hmox1 (101956544): heme oxygenase 1 [K00510; EC 1.14.14.18]
- Mgst3 (101957208): microsomal glutathione S-transferase 3 [K00799; EC 2.5.1.18]
- Gsta4 (101958062): glutathione S-transferase [K00799; EC 2.5.1.18]
- 101958355: glutathione S-transferase [K00799; EC 2.5.1.18]
- 101958631: glutathione S-transferase [K00799; EC 2.5.1.18]
- Gstm4 (101958900): glutathione S-transferase [K00799; EC 2.5.1.18]
- 101958905: glutathione S-transferase [K00799; EC 2.5.1.18]
- 101959378: glutathione S-transferase [K00799; EC 2.5.1.18]
- 101959480: glutathione S-transferase [K00799; EC 2.5.1.18]
- 101959659: glutathione S-transferase [K00799; EC 2.5.1.18]
- 101959770: glutathione S-transferase [K00799; EC 2.5.1.18]
- 101960145: glutathione S-transferase [K00799; EC 2.5.1.18]
- Gstm3 (101961586): glutathione S-transferase Mu 3 [K00799; EC 2.5.1.18]
- Gsto2 (101962126): glutathione S-transferase omega-2 [K00799; EC 2.5.1.18]
- Gsto1 (101962781): glutathione S-transferase omega-1 [K00799; EC 2.5.1.18]
- 101963741: glutathione S-transferase [K00799; EC 2.5.1.18]
- 101964037: glutathione S-transferase [K00799; EC 2.5.1.18]
- 101964314: glutathione S-transferase [K00799; EC 2.5.1.18]
- 101964591: glutathione S-transferase [K00799; EC 2.5.1.18]
- Mgst2 (101964756): microsomal glutathione S-transferase 2 isoform X1 [K00799; EC 2.5.1.18]
- Gstt4 (101967794): glutathione S-transferase [K00799; EC 2.5.1.18]
- 101968781: glutathione S-transferase [K00799; EC 2.5.1.18]
- 101969871: glutathione S-transferase [K00799; EC 2.5.1.18]
- Mgst1 (101972974): microsomal glutathione S-transferase 1 [K00799; EC 2.5.1.18]
- 101975766: glutathione S-transferase [K00799; EC 2.5.1.18]
- 120883630: glutathione S-transferase [K00799; EC 2.5.1.18]
- 101962660: phosphatidylinositol-4,5-bisphosphate 3-kinase catalytic subunit alpha/beta/delta [K00922; EC 2.7.1.153]
- 101965906: phosphatidylinositol-4,5-bisphosphate 3-kinase catalytic subunit alpha/beta/delta [K00922; EC 2.7.1.153]
- 101968896: phosphatidylinositol-4,5-bisphosphate 3-kinase catalytic subunit alpha/beta/delta [K00922; EC 2.7.1.153]
- Pik3cb (101970750): phosphatidylinositol 4,5-bisphosphate 3-kinase catalytic subunit beta isoform [K00922; EC 2.7.1.153]
- Pik3ca (101976353): phosphatidylinositol 4,5-bisphosphate 3-kinase catalytic subunit alpha isoform [K00922; EC 2.7.1.153]
- Pik3cd (101978230): phosphatidylinositol 4,5-bisphosphate 3-kinase catalytic subunit delta isoform isoform X1 [K00922; EC 2.7.1.153]
- Plat (101958072): tissue plasminogen activator [K01343; EC 3.4.21.68]
- 101968945: procathepsin L-like [K01365; EC 3.4.22.15]
- Ctsv (101969737): procathepsin L [K01365; EC 3.4.22.15]
- Ctsl (101972715): procathepsin L [K01365; EC 3.4.22.15]
- Mmp2 (101970701): 72 kDa type IV collagenase [K01398; EC 3.4.24.24]
- Mmp9 (101957241): matrix metalloproteinase-9 [K01403; EC 3.4.24.35]
- Ass1 (101955757): argininosuccinate synthase [K01940; EC 6.3.4.5]
- Ctnnb1 (101958056): catenin beta-1 isoform X1 [K02105]
- Bcl2 (101974269): apoptosis regulator Bcl-2 isoform X1 [K02161]
- Calm1 (101967074): calmodulin-1 [K02183]
- Calml6 (101972436): calmodulin-like protein 6 [K02183]
- Calm2 (101972472): calmodulin-2 [K02183]
- 101975217: calmodulin [K02183]
- Calml4 (101975260): calmodulin-like protein 4 isoform X1 [K02183]
- 101976513: calmodulin [K02183]
- Calml5 (101976794): calmodulin-like protein 5 [K02183]
- Calm3 (101978138): calmodulin-3 isoform X2 [K02183]
- Nfkb1 (101972573): nuclear factor NF-kappa-B p105 subunit isoform X2 [K02580]
- Pik3r1 (101962360): phosphatidylinositol 3-kinase regulatory subunit alpha isoform X1 [K02649]
- Pik3r2 (101964684): phosphatidylinositol 3-kinase regulatory subunit beta [K02649]
- Pik3r3 (101972903): phosphatidylinositol 3-kinase regulatory subunit gamma [K02649]
- Tnf (101964913): tumor necrosis factor [K03156]
- Tnfrsf1a (101965886): tumor necrosis factor receptor superfamily member 1A isoform X3 [K03158]
- 101960639: thioredoxin [K03671]
- Txn (101971236): thioredoxin [K03671]
- Txn2 (101978086): thioredoxin [K03671]
- Thbd (101958800): thrombomodulin [K03907]
- 101975245: molecular chaperone HtpG [K04079]
- Hsp90ab1 (101975653): heat shock protein HSP 90-beta [K04079]
- Hsp90aa1 (101976233): heat shock protein HSP 90-alpha [K04079]
- 101976555: molecular chaperone HtpG [K04079]
- Pdgfa (101963872): platelet-derived growth factor subunit A isoform X2 [K04359]
- Fos (101959407): proto-oncogene c-Fos [K04379]
- Il1a (101959879): interleukin-1 alpha isoform X1 [K04383]
- Il1r1 (101961871): interleukin-1 receptor type 1 [K04386]
- Il1r2 (101960146): interleukin-1 receptor type 2 isoform X2 [K04387]
- Rac1 (101963776): ras-related C3 botulinum toxin substrate 1 [K04392]
- Map3k5 (101976557): mitogen-activated protein kinase kinase kinase 5 [K04426; EC 2.7.11.25]
- Map3k7 (101958947): mitogen-activated protein kinase kinase kinase 7 isoform X1 [K04427; EC 2.7.11.25]
- Map2k4 (101975990): dual specificity mitogen-activated protein kinase kinase 4 isoform X1 [K04430; EC 2.7.12.2]
- Map2k7 (101971730): dual specificity mitogen-activated protein kinase kinase 7 isoform X2 [K04431; EC 2.7.12.2]
- Mapk8 (101963371): mitogen-activated protein kinase 8 isoform X2 [K04440; EC 2.7.11.24]
- Mapk10 (101976523): mitogen-activated protein kinase 10 isoform X1 [K04440; EC 2.7.11.24]
- Mapk9 (101978549): mitogen-activated protein kinase 9 isoform X2 [K04440; EC 2.7.11.24]
- Mapk11 (101963453): mitogen-activated protein kinase 11 [K04441; EC 2.7.11.24]
- Mapk12 (101963744): mitogen-activated protein kinase 12 isoform X1 [K04441; EC 2.7.11.24]
- Mapk13 (101965101): mitogen-activated protein kinase 13 isoform X2 [K04441; EC 2.7.11.24]
- Mapk14 (101965394): mitogen-activated protein kinase 14 isoform X1 [K04441; EC 2.7.11.24]
- Jun (101954731): transcription factor AP-1 [K04448]
- Tp53 (101957738): cellular tumor antigen p53 [K04451]
- Mef2c (101962895): myocyte-specific enhancer factor 2C isoform X3 [K04454]
- Akt2 (101955522): RAC-beta serine/threonine-protein kinase [K04456; EC 2.7.11.1]
- Akt1 (101969987): RAC-alpha serine/threonine-protein kinase isoform X1 [K04456; EC 2.7.11.1]
- Akt3 (101972098): RAC-gamma serine/threonine-protein kinase isoform X1 [K04456; EC 2.7.11.1]
- Map2k5 (101973953): dual specificity mitogen-activated protein kinase kinase 5 isoform X7 [K04463; EC 2.7.12.2]
- Mapk7 (101971105): mitogen-activated protein kinase 7 [K04464; EC 2.7.11.24]
- Chuk (101955124): inhibitor of nuclear factor kappa-B kinase subunit alpha [K04467; EC 2.7.11.10]
- 101959358: Ras homolog gene family, member A [K04513]
- Rhoa (101966426): transforming protein RhoA [K04513]
- 101971159: Ras homolog gene family, member A [K04513]
- Il1b (101963670): interleukin-1 beta [K04519]
- Bmp4 (101967332): bone morphogenetic protein 4 isoform X1 [K04662]
- Acvr2a (101975721): activin receptor type-2A isoform X2 [K04670; EC 2.7.11.30]
- Bmpr2 (101962809): bone morphogenetic protein receptor type-2 isoform X3 [K04671; EC 2.7.11.30]
- Bmpr1a (101972543): bone morphogenetic protein receptor type-1A isoform X1 [K04673; EC 2.7.11.30]
- Acvr1 (101963845): activin receptor type-1 [K04675; EC 2.7.11.30]
- Ifng (101969024): interferon gamma [K04687]
- Rela (101955316): transcription factor p65 [K04735]
- Trpv4 (101960739): transient receptor potential cation channel subfamily V member 4 [K04973]
- Kdr (101957872): vascular endothelial growth factor receptor 2 isoform X1 [K05098; EC 2.7.10.1]
- Vegfa (101977233): vascular endothelial growth factor A isoform X1 [K05448]
- Nfe2l2 (101965142): nuclear factor erythroid 2-related factor 2 [K05638]
- 101954496: actin beta/gamma 1 [K05692]
- Actb (101958638): actin, cytoplasmic 1 [K05692]
- Actg1 (101958696): actin, cytoplasmic 2 [K05692]
- Src (101962014): proto-oncogene tyrosine-protein kinase Src isoform X3 [K05704; EC 2.7.10.2]
- Ptk2 (101973091): focal adhesion kinase 1 isoform X1 [K05725; EC 2.7.10.2]
- Sdc1 (101966983): syndecan-1 [K06257]
- Cav1 (101974112): caveolin-1 isoform X1 [K06278]
- Pecam1 (101976732): platelet endothelial cell adhesion molecule isoform X1 [K06471]
- Itga2b (101976168): integrin alpha-IIb isoform X2 [K06476]
- Itgav (101961238): integrin alpha-V isoform X1 [K06487]
- Icam1 (101962037): intercellular adhesion molecule 1 isoform X2 [K06490]
- Itgb3 (101965740): integrin beta-3 [K06493]
- Sele (101970310): LOW QUALITY PROTEIN: E-selectin [K06494]
- Vcam1 (101969354): vascular cell adhesion protein 1 [K06527]
- Cdh5 (101966189): cadherin-5 [K06533]
- Prkaa2 (101957141): 5'-AMP-activated protein kinase catalytic subunit alpha-2 isoform X2 [K07198; EC 2.7.11.31]
- Prkaa1 (101973150): 5'-AMP-activated protein kinase catalytic subunit alpha-1 isoform X2 [K07198; EC 2.7.11.31]
- Ikbkb (101957398): inhibitor of nuclear factor kappa-B kinase subunit beta isoform X1 [K07209; EC 2.7.11.10]
- Ikbkg (101955264): NF-kappa-B essential modulator isoform X5 [K07210]
- Rac2 (101973902): ras-related C3 botulinum toxin substrate 2 [K07860]
- Rac3 (101960404): ras-related C3 botulinum toxin substrate 3 [K07861]
- Nox1 (101964480): NADPH oxidase 1 [K08008]
- Cyba (101967032): cytochrome b-245, alpha polypeptide [K08009]
- Ncf2 (101966091): neutrophil cytosol factor 2 [K08010]
- Ncf1 (101973444): neutrophil cytosol factor 1 [K08011]
- Gpc1 (101960531): (RefSeq) glypican-1 [K08107]
- Mef2a (101959396): MADS-box transcription enhancer factor 2A [K09260]
- Hsp90b1 (101967745): endoplasmin [K09487]
- Keap1 (101964420): kelch-like ECH-associated protein 1 [K10456]
- Nppc (101956662): natriuretic peptide C [K12336]
- Arhgef2 (101978125): rho guanine nucleotide exchange factor 2 [K12791]
- Cav2 (101974777): caveolin-2 [K12958]
- Cav3 (101965951): caveolin-3 [K12959]
- Nos3 (101976548): nitric oxide synthase, endothelial [K13242; EC 1.14.13.39]
- Bmpr1b (101968772): bone morphogenetic protein receptor type-1B isoform X1 [K13578; EC 2.7.11.30]
- Acvr2b (101974329): activin receptor type-2B isoform X1 [K13596; EC 2.7.11.30]
- Sqstm1 (101955450): sequestosome 1 [K14381]
- 101969207: C-C motif chemokine 2 [K14624]
- Pias4 (101971429): E3 SUMO-protein ligase PIAS4 [K16065; EC 2.3.2.27]
- Sdc2 (101975258): syndecan-2 [K16336]
- Sdc4 (101959814): syndecan-4 [K16338]
- Edn1 (101977284): endothelin-1 [K16366]
- Pdgfb (101963400): platelet-derived growth factor subunit B [K17386]
- Prkcz (101971563): protein kinase C zeta type isoform X3 [K18952; EC 2.7.11.13]
- Dusp1 (101966058): dual specificity protein phosphatase 1 [K21278; EC 3.1.3.16, 3.1.3.48]
- Gstp1 (101967788): glutathione S-transferase P [K23790; EC 2.5.1.18]

The pathway described above: Fluid shear stress and atherosclerosis - Ictidomys tridecemlineatus (thirteen-lined ground squirrel)
KEGG pathway iti05418
Class: Human Diseases > Cardiovascular disease
